Organism: Mus musculus (translated from human by orthology)
Evidence: text mining, prediction, high-throughput screens or automatic expansion of pathway diagrams; not curated as such by hand

Text-mined or predicted regulation:
1. Transcription factors without a cited paper, each regulates transcription of [this gene product]: E2f1, E2f4, Runx1 [PAZAR, DoRothEA confidence D]; Elf1, Yy1 [ENCODE-proximal]

Target: Sass6
Identifier: Q80UK7
Protein name: Spindle assembly abnormal protein 6 homolog